Hexose metabolism in Sinorhizobium fredii NGR234

Class: Carbohydrate metabolism. Proteins placed by automatic annotation (unreviewed entries).

Member: aldose 1-epimerase (EC 5.1.3.3). Genes: galM (NGR_c31630, C3M9X2)
  alpha-D-glucose = beta-D-glucose [RHEA:10264]
